A KEGG organism pathway
Organism: Solicola gregarius (Prokaryotes > Bacteria > Actinomycetota > Solicola)
Genes are placed on KEGG's reference pathway by orthology. The organism may not use every step.

[Genes]
  secD (L0C25_20080): protein translocase subunit SecD [K03072]
  secD (L0C25_19785): protein translocase subunit SecD [K12257]
  secF (L0C25_20085): protein translocase subunit SecF [K03074]
  secE (L0C25_14310): preprotein translocase subunit SecE [K03073]
  secG (L0C25_20610): preprotein translocase subunit SecG [K03075]
  secY (L0C25_14590): preprotein translocase subunit SecY [K03076]
  yajC (L0C25_20075): preprotein translocase subunit YajC [K03210]
  yidC (L0C25_09915): membrane protein insertase YidC [K03217]
  L0C25_15010: YidC/Oxa1 family membrane protein insertase [K03217]
  secA (L0C25_16060): preprotein translocase subunit SecA [K03070; EC 7.4.2.8]
  ftsY (L0C25_17885): signal recognition particle-docking protein FtsY [K03110]
  ffh (L0C25_17915): signal recognition particle protein [K03106; EC 3.6.5.4]
  tatA (L0C25_21455): Sec-independent protein translocase subunit TatA [K03116]
  L0C25_03575: sec-independent translocase [K03117]
  tatC (L0C25_21460): twin-arginine translocase subunit TatC [K03118]

This pathway is Bacterial secretion system - Solicola gregarius.
KEGG pathway sgrg03070
Class: Environmental Information Processing > Membrane transport
